# Polyamine metabolism > polyamine degradation

Organism: Chara braunii
Source: MapMan bin assignment (PLAZA 5.0)

Polyamine metabolism > polyamine degradation > FAD-dependent polyamine oxidase activities (1):
CBR_g58179

Identifier: 8.5
Parent bin: Polyamine metabolism
Child terms with annotated genes: Polyamine metabolism > polyamine degradation > FAD-dependent polyamine oxidase activities (1)
